Propanoate degradation in Corynebacterium qintianiae

Class: Organic acid metabolism. Proteins placed by automatic annotation (unreviewed entries).

Member: aconitate hydratase (EC 4.2.1.3); 2-methylisocitrate dehydratase (EC 4.2.1.99). Genes: acnA (G7Y29_05570, A0A7T0PF16)
  citrate = D-threo-isocitrate [RHEA:10336]
  (2S,3R)-3-hydroxybutane-1,2,3-tricarboxylate = 2-methyl-cis-aconitate + H2O [RHEA:17941]
Member: methylisocitrate lyase (EC 4.1.3.30). Genes: prpB (G7Y29_02185, A0A7T0PFA1)
  (2S,3R)-3-hydroxybutane-1,2,3-tricarboxylate = pyruvate + succinate [RHEA:16809]
Member: 2-methylisocitrate dehydratase (EC 4.2.1.99). Genes: leuC (G7Y29_04815, A0A7T0KQC2)
  (2S,3R)-3-hydroxybutane-1,2,3-tricarboxylate = 2-methyl-cis-aconitate + H2O [RHEA:17941]
